# Starch and sucrose metabolism - Hymenobacter canadensis
KEGG pathway hcw00500
Organism: Hymenobacter canadensis (Prokaryotes > Bacteria > Bacteroidota > Hymenobacter)
Derived from the reference map by orthology, which does not show that the pathway is active here.
Class: Metabolism > Carbohydrate metabolism

Glycogen biosynthesis, glucose-1P => glycogen/starch (module M00854, partly present):
(1) D-Glucose 1-phosphate => UDP-glucose. Reaction R00289. No gene is listed for this step.
(2) UDP-glucose => Amylose. UDP-glucose + Amylose <=> UDP + Amylose (R00292, EC 2.4.1.11). Catalysed by glycogen synthase: O3303_09125.
(3) From the substrate of step 1: D-Glucose 1-phosphate => ADP-glucose. Reaction R00948. No gene is listed for this step.
(4) ADP-glucose => Amylose. ADP-glucose + Amylose <=> ADP + Amylose (R02421, EC 2.4.1.21). Catalysed by starch synthase: O3303_15395.
(5) Amylose <=> Starch (R02110, EC 2.4.1.18). Catalysed by 1,4-alpha-glucan branching enzyme: O3303_09120, O3303_09640.

Glycogen degradation, glycogen => glucose-6P (module M00855, partly present):
(1) Starch => D-Glucose 1-phosphate. Starch + Orthophosphate <=> Amylose + D-Glucose 1-phosphate (R02111, EC 2.4.1.1). Catalysed by glycogen phosphorylase: glgP (O3303_15090); 4-alpha-glucanotransferase: O3303_14210.
(2) D-Glucose 1-phosphate <=> D-Glucose 6-phosphate (R08639, EC 5.4.2.2). Catalysed by phosphoglucomutase: O3303_08510.

Further reactions:
* D-Glucose 1-phosphate => CDP-glucose. CTP + D-Glucose 1-phosphate <=> Diphosphate + CDP-glucose (R00956, EC 2.7.7.33). Catalysed by glucose-1-phosphate cytidylyltransferase: rfbF (O3303_02025).
* alpha,alpha-Trehalose => D-Glucose. alpha,alpha-Trehalose + H2O <=> 2 D-Glucose (R00010, EC 3.2.1.28). Catalysed by alpha,alpha-trehalase: treA (O3303_04520).
* D-Glucose 6-phosphate <=> D-Fructose 6-phosphate (R00771, EC 5.3.1.9). Catalysed by glucose-6-phosphate isomerase: O3303_10405.
* UDP-glucose + D-Glucose 6-phosphate => alpha,alpha'-Trehalose 6-phosphate. UDP-glucose + alpha-D-Glucose 6-phosphate <=> UDP + alpha,alpha'-Trehalose 6-phosphate (R02737, EC 2.4.1.15). Catalysed by trehalose 6-phosphate synthase/phosphatase: O3303_07525.
* alpha,alpha'-Trehalose 6-phosphate => alpha,alpha-Trehalose. alpha,alpha'-Trehalose 6-phosphate + H2O <=> alpha,alpha-Trehalose + Orthophosphate (R02778, EC 3.1.3.12). Catalysed by trehalose 6-phosphate synthase/phosphatase: O3303_07525.
* Cellobiose => D-Glucose. Cellobiose + H2O <=> 2 D-Glucose (R00306, EC 3.2.1.21). Catalysed by beta-glucosidase: bglX (O3303_13660), bglX (O3303_13880), O3303_08560; beta-glucosidase: O3303_07065.
* Cellodextrin => Cellobiose + D-Glucose. Cellodextrin + (n-2) H2O <=> (n-2) D-Glucose + Cellobiose (R02887, EC 3.2.1.21). Catalysed by beta-glucosidase: bglX, O3303_08560; beta-glucosidase: O3303_07065.
* Starch => D-Glucose. Starch + H2O <=> D-Glucose + Starch (R01790, EC 3.2.1.3). Catalysed by glucan 1,4-alpha-glucosidase: O3303_06965, O3303_07480.
* Starch <=> Dextrin + Maltose (R02112, EC 3.2.1.1). Catalysed by alpha-amylase: O3303_11915, O3303_03875, O3303_06970.
* Maltose => D-Glucose. Maltose + H2O <=> 2 D-Glucose (R00028, EC 3.2.1.20). Catalysed by alpha-glucosidase: O3303_09625.
* Maltose => D-Glucose + Amylose. Amylose + n D-Glucose <=> n Maltose (R05196, EC 2.4.1.25). Catalysed by 4-alpha-glucanotransferase: O3303_14210.
* Dextrin => D-Glucose. Dextrin + H2O <=> D-Glucose + Dextrin (R01791, EC 3.2.1.3). Catalysed by glucan 1,4-alpha-glucosidase: O3303_06965, O3303_07480.
* Maltodextrin => Maltose. Maltodextrin + H2O <=> Maltose (R11262, EC 3.2.1.1). Catalysed by alpha-amylase: O3303_11915, O3303_03875, O3303_06970.
* Sucrose => D-Glucose + D-Fructose. Sucrose + H2O <=> D-Fructose + D-Glucose (R00801, EC 3.2.1.20). Catalysed by alpha-glucosidase: O3303_09625.
* D-Fructose => D-Fructose 6-phosphate. ATP + D-Fructose <=> ADP + D-Fructose 6-phosphate (R00760, EC 2.7.1.4). Catalysed by fructokinase: O3303_17045, O3303_01845.
* beta-D-Glucoside => D-Glucose. beta-D-Glucoside + H2O <=> D-Glucose + ROH (R03527, EC 3.2.1.21). Catalysed by beta-glucosidase: bglX, O3303_08560; beta-glucosidase: O3303_07065.
